Tyrosine metabolism in Tyzzerella nexilis (metagenomic species pangenome msp_0246)
Subsystem of Gut microbiome atlas model msp_0246, a genome-scale metabolic model of Tyzzerella nexilis (metagenomic species pangenome msp_0246). It holds 18 reactions.
The model file names no subsystems; reactions are grouped by the subsystem or pathway that their identifiers have in BiGG, VMH, KEGG or MetaCyc, so a group may be only a fragment of its pathway.

1. L-Tyrosine carboxy-lyase (rxn00529), EC 4.1.1.25, 4.1.1.28
   H+ + L-Tyrosine => CO2 + Tyramine  (cytosol)

2. 3-Fumarylpyruvate acylhydrolase (rxn00801), EC 3.7.1.5
   H2O + 3-Fumarylpyruvate => Pyruvate + H+ + Fumarate  (cytosol)

3. 3-Hydroxy-L-tyrosine carboxy-lyase (rxn01499), EC 4.1.1.25, 4.1.1.28
   H+ + L-Dopa => CO2 + Dopamine  (cytosol)

4. 4-Hydroxyphenylacetaldehyde:NAD+ oxidoreductase (rxn01943), EC 1.2.1.5, 1.2.1.29, 1.2.1.53
   H2O + NAD + 4-Hydroxyphenylacetaldehyde => NADH + 2 H+ + 4-Hydroxyphenylacetate  (cytosol)

5. 4-Hydroxyphenylacetate:CoA ligase (AMP-forming) (rxn01946), EC 6.2.1.30, 6.2.1.-
   ATP + CoA + H+ + 4-Hydroxyphenylacetate => PPi + AMP + 4-Hydroxyphenylacetyl-CoA  (cytosol)

6. 4-Hydroxyphenylacetaldehyde:NADP+ oxidoreductase (rxn01944), EC 1.2.1.5
   H2O + NADP + 4-Hydroxyphenylacetaldehyde => NADPH + 2 H+ + 4-Hydroxyphenylacetate  (cytosol)

7. 3,4-Dihydroxyphenylacetaldehyde:NAD+ oxidoreductase (rxn02364), EC 1.2.1.5, 1.2.1.29
   H2O + NAD + Protocatechuatealdehyde => NADH + 2 H+ + Homoprotocatechuate  (cytosol)

8. 3,4-Dihydroxyphenylacetaldehyde:NADP+ oxidoreductase (rxn02365), EC 1.2.1.5
   H2O + NADP + Protocatechuatealdehyde => NADPH + 2 H+ + Homoprotocatechuate  (cytosol)

9. 5-carboxymethyl-2-hydroxymuconic-semialdehyde:NAD+ oxidoreductase (rxn03055), EC 1.2.1.45, 1.2.1.60
   H2O + NAD + 5-Carboxymethyl-2-hydroxymuconic semialdehyde => NADH + 2 H+ + 5-Carboxymethyl-2-hydroxymuconate  (cytosol)

10. 5-Carboxymethyl-2-hydroxymuconate (rxn03040), EC 5.3.3.10
   5-Carboxymethyl-2-hydroxymuconate => 5-Carboxy-2-oxohept-3-enedioate  (cytosol)

11. 5-Carboxymethyl-2-hydroxymuconic-semialdehyde:NADP+ oxidoreductase (rxn03056), EC 1.2.1.45
   H2O + NADP + 5-Carboxymethyl-2-hydroxymuconic semialdehyde => NADPH + 2 H+ + 5-Carboxymethyl-2-hydroxymuconate  (cytosol)

12. 3,4-Dihydroxyphenylethyleneglycol:NAD+ oxidoreductase (rxn03333), EC 1.1.1.1
   NADH + H+ + 3,4-Dihydroxymandelaldehyde => NAD + 3,4-Dihydroxyphenylethyleneglycol  (cytosol)

13. 3,4-Dihydroxymandelaldehyde:NAD+ oxidoreductase (rxn03335), EC 1.2.1.5
   H2O + NAD + 3,4-Dihydroxymandelaldehyde => NADH + 2 H+ + Dihydroxymandelic acid  (cytosol)

14. 3,4-Dihydroxymandelaldehyde:NADP+ oxidoreductase (rxn03336), EC 1.2.1.5
   H2O + NADP + 3,4-Dihydroxymandelaldehyde => NADPH + 2 H+ + Dihydroxymandelic acid  (cytosol)

15. 3-Methoxy-4-hydroxyphenylacetaldehyde:NAD+ oxidoreductase (rxn03340), EC 1.2.1.5
   H2O + NAD + 3-Methoxy-4-hydroxyphenylacetaldehyde => NADH + 2 H+ + Homovanillate  (cytosol)

16. 3-Methoxy-4-hydroxyphenylacetaldehyde:NADP+ oxidoreductase (rxn03341), EC 1.2.1.5
   H2O + NADP + 3-Methoxy-4-hydroxyphenylacetaldehyde => NADPH + 2 H+ + Homovanillate  (cytosol)

17. 3-Methoxy-4-hydroxyphenylglycolaldehyde:NAD+ oxidoreductase (rxn03343), EC 1.2.1.5
   H2O + NAD + 3-Methoxy-4-hydroxyphenylglycolaldehyde => NADH + 2 H+ + Vanillylmandelic acid  (cytosol)

18. 3-Methoxy-4-hydroxyphenylglycolaldehyde:NADP+ oxidoreductase (rxn03344), EC 1.2.1.5
   H2O + NADP + 3-Methoxy-4-hydroxyphenylglycolaldehyde => NADPH + 2 H+ + Vanillylmandelic acid  (cytosol)